One subsystem of Gut microbiome atlas model msp_1387, a genome-scale metabolic model of unclassified Desulfovibrio (metagenomic species pangenome msp_1387): 4 reactions.
The model file names no subsystems; reactions are grouped by the subsystem or pathway that their identifiers have in BiGG, VMH, KEGG or MetaCyc, so a group may be only a fragment of its pathway.

reaction | equation | compartment | EC | gene rule | PMID
D-Fructose-1,6-bisphosphate 1-phosphohydrolase | H2O + D-fructose-1,6-bisphosphate => Phosphate + H+ + D-fructose-6-phosphate | cytosol | 3.1.3.11 | - | -
D-Fructose-1,6-bisphosphate D-glyceraldehyde-3-phosphate-lyase | D-fructose-1,6-bisphosphate <=> Glycerone-phosphate + Glyceraldehyde3-phosphate | cytosol | 4.1.2.13 | - | -
rxn07849 | H2O + Formylmethanofuran <=> Formate + Methanofuran | cytosol | 1.2.99.5 | - | -
Formate:NADP+ oxidoreductase | NADP + Formate => NADPH + CO2 | cytosol | 1.2.1.43 | - | -

Subsystem: Methane metabolism